L-isoleucine biosynthesis in Pararhodobacter marinus

Class: Amino-acid biosynthesis. Proteins placed by automatic annotation (unreviewed entries).

Sub-pathway: 2-oxobutanoate from L-threonine
Step 1 of 1: threonine ammonia-lyase (EC 4.3.1.19). Genes: ilvA (C4N9_01830, A0A2U2CIP2)
  L-threonine = 2-oxobutanoate + NH4(+) [RHEA:22108]

Sub-pathway: 2-oxobutanoate from pyruvate
Step 1 of 3: (R)-citramalate synthase (EC 2.3.3.21). Genes: C4N9_09440 (A0A2U2CAY7)
  pyruvate + acetyl-CoA + H2O = (3R)-citramalate + CoA + H(+) [RHEA:19045]

Sub-pathway: L-isoleucine from 2-oxobutanoate
Step 1 of 4: acetolactate synthase (EC 2.2.1.6). Genes: C4N9_05315 (A0A2U2CE43), C4N9_05310 (A0A2U2CE63)
  2 pyruvate + H(+) = (2S)-2-acetolactate + CO2 [RHEA:25249]
Step 2 of 4: ketol-acid reductoisomerase (NADP(+)) (EC 1.1.1.86); ketol-acid reductoisomerase [NAD(P)(+)] (EC 1.1.1.383). Genes: ilvC (C4N9_18700, A0A2U2C5E6)
  (2R)-2,3-dihydroxy-3-methylbutanoate + NADP(+) = (2S)-2-acetolactate + NADPH + H(+) [RHEA:22068]
  (2R,3R)-2,3-dihydroxy-3-methylpentanoate + NADP(+) = (S)-2-ethyl-2-hydroxy-3-oxobutanoate + NADPH + H(+) [RHEA:13493]
Step 3 of 4: dihydroxy-acid dehydratase (EC 4.2.1.9). Genes: ilvD (C4N9_13785, A0A2U2C808)
  (2R)-2,3-dihydroxy-3-methylbutanoate = 3-methyl-2-oxobutanoate + H2O [RHEA:24809]
  (2R,3R)-2,3-dihydroxy-3-methylpentanoate = (S)-3-methyl-2-oxopentanoate + H2O [RHEA:27694]
Step 4 of 4: branched-chain-amino-acid transaminase (EC 2.6.1.42). Genes: ilvE (C4N9_00550, A0A2U2CJ70)
  L-valine + 2-oxoglutarate = 3-methyl-2-oxobutanoate + L-glutamate [RHEA:24813]
  L-isoleucine + 2-oxoglutarate = (S)-3-methyl-2-oxopentanoate + L-glutamate [RHEA:24801]
  L-leucine + 2-oxoglutarate = 4-methyl-2-oxopentanoate + L-glutamate [RHEA:18321]
